Organism: Bifidobacterium [indicum] DSM 20214 = LMG 11587. Proteins placed by automatic annotation (unreviewed entries).

Sub-pathway: D-xylulose 5-phosphate from L-arabinose (bacterial route)
Step 1 of 3: L-arabinose isomerase (EC 5.3.1.4). Genes: araA (BINDI_0242, A0A087VT42)
  beta-L-arabinopyranose = L-ribulose [RHEA:14821]

Pathway: L-arabinose degradation via L-ribulose (carbohydrate degradation) in Bifidobacterium [indicum] DSM 20214 = LMG 11587.
